Pathway: Fatty acid degradation - Ancylobacter novellus
KEGG pathway sno00071
Organism: Ancylobacter novellus (Prokaryotes > Bacteria > Alphaproteobacteria > Ancylobacter)
The steps and any description are KEGG's general ones. This genome's genes are matched to them by orthology.
Class: Metabolism > Lipid metabolism

## Reactions
- trans-Hexadec-2-enoyl-CoA <=> (S)-3-Hydroxyhexadecanoyl-CoA. (S)-3-Hydroxyhexadecanoyl-CoA <=> trans-Hexadec-2-enoyl-CoA + H2O (R04738, EC 4.2.1.17). Catalysed by enoyl-CoA hydratase: Snov_0580.
- trans-Tetradec-2-enoyl-CoA <=> (S)-3-Hydroxytetradecanoyl-CoA. (S)-3-Hydroxytetradecanoyl-CoA <=> trans-Tetradec-2-enoyl-CoA + H2O (R04740, EC 4.2.1.17). Catalysed by enoyl-CoA hydratase: Snov_0580.
- 2-trans-Dodecenoyl-CoA <=> (S)-3-Hydroxydodecanoyl-CoA. (S)-3-Hydroxydodecanoyl-CoA <=> 2-trans-Dodecenoyl-CoA + H2O (R04170, EC 4.2.1.17). Catalysed by enoyl-CoA hydratase: Snov_0580.
- trans-Dec-2-enoyl-CoA <=> (S)-Hydroxydecanoyl-CoA. (S)-Hydroxydecanoyl-CoA <=> trans-Dec-2-enoyl-CoA + H2O (R04744, EC 4.2.1.17). Catalysed by enoyl-CoA hydratase: Snov_0580.
- trans-Oct-2-enoyl-CoA <=> (S)-3-Hydroxyoctanoyl-CoA. (S)-3-Hydroxyoctanoyl-CoA <=> trans-Oct-2-enoyl-CoA + H2O (R04746, EC 4.2.1.17). Catalysed by enoyl-CoA hydratase: Snov_0580.
- trans-Hex-2-enoyl-CoA <=> (S)-Hydroxyhexanoyl-CoA. (S)-Hydroxyhexanoyl-CoA <=> trans-Hex-2-enoyl-CoA + H2O (R04749, EC 4.2.1.17). Catalysed by enoyl-CoA hydratase: Snov_0580.
- 3-Oxohexanoyl-CoA <=> Butanoyl-CoA + Acetyl-CoA. Acetyl-CoA + Butanoyl-CoA <=> CoA + 3-Oxohexanoyl-CoA (R01177, EC 2.3.1.9). Catalysed by acetyl-CoA C-acetyltransferase: Snov_0482, Snov_2737.
- Crotonoyl-CoA <=> (S)-3-Hydroxybutanoyl-CoA. (S)-3-Hydroxybutanoyl-CoA <=> Crotonoyl-CoA + H2O (R03026, EC 4.2.1.17). Catalysed by enoyl-CoA hydratase: Snov_0580.
- Acetoacetyl-CoA <=> Acetyl-CoA. 2 Acetyl-CoA <=> CoA + Acetoacetyl-CoA (R00238, EC 2.3.1.9). Catalysed by acetyl-CoA C-acetyltransferase: Snov_0482, Snov_2737.
- Acyl-carrier protein + Long-chain fatty acid <=> Long-chain acyl-[acyl-carrier protein]. ATP + Long-chain fatty acid + Acyl-carrier protein <=> AMP + Diphosphate + Long-chain acyl-[acyl-carrier protein] (R01406, EC 6.2.1.20). Catalysed by acyl-[acyl-carrier-protein]-phospholipid O-acyltransferase / long-chain-fatty-acid--[acyl-carrier-protein] ligase: Snov_4473.
- Glutaryl-CoA => Crotonoyl-CoA. Glutaryl-CoA + FAD <=> FADH2 + Crotonoyl-CoA + CO2 (R02487, EC 1.3.8.6). Catalysed by glutaryl-CoA dehydrogenase: Snov_0801.
- Primary alcohol <=> Aldehyde. Primary alcohol + NAD+ <=> Aldehyde + NADH + H+ (R00623, EC 1.1.1.1). Catalysed by S-(hydroxymethyl)glutathione dehydrogenase / alcohol dehydrogenase: Snov_2400; alcohol dehydrogenase, propanol-preferring: Snov_3186.
- Aldehyde <=> Fatty acid. Aldehyde + NAD+ + H2O <=> Fatty acid + NADH + H+ (R00631, EC 1.2.1.3). Catalysed by aldehyde dehydrogenase (NAD+): Snov_2051, Snov_4280.
- Oxidized rubredoxin => Reduced rubredoxin. 2 Reduced rubredoxin + NAD+ + H+ <=> 2 Oxidized rubredoxin + NADH (R02000, EC 1.18.1.3). Catalysed by 3-phenylpropionate/trans-cinnamate dioxygenase ferredoxin reductase component: Snov_0477.
